One subsystem of AGORA2 Agrobacterium tumefaciens F2, a genome-scale metabolic model of Agrobacterium tumefaciens F2, version 2.01: 11 reactions and 13 genes.

reaction | equation | compartment | EC | gene rule | PMID
adenylsuccinate lyase | N6-(1,2-Dicarboxyethyl)-AMP <-> AMP + Fumarate | cytosol | 4.3.2.2 | 1050720.3.peg.1978 | -
adenylosuccinate lyase | (S)-2-[5-Amino-1-(5-phospho-D-ribosyl)imidazole-4-carboxamido]succinate <-> 5-Amino-1-(5-Phospho-D-ribosyl)imidazole-4-carboxamide + Fumarate | cytosol | 4.3.2.2 | 1050720.3.peg.1978 | -
Phosphoribosylaminoimidazolecarboxamide Formyltransferase | 10-Formyltetrahydrofolate + 5-Amino-1-(5-Phospho-D-ribosyl)imidazole-4-carboxamide <-> 5-Formamido-1-(5-phospho-D-ribosyl)imidazole-4-carboxamide + 5,6,7,8-Tetrahydrofolate | cytosol | 2.1.2.3 | 1050720.3.peg.623 | -
IMP Cyclohydrolase | Water + IMP <-> 5-Formamido-1-(5-phospho-D-ribosyl)imidazole-4-carboxamide | cytosol | 2.1.2.3, 3.5.4.10 | 1050720.3.peg.623 | -
Glutamine Phosphoribosyldiphosphate Amidotransferase | L-glutamine + Water + 5-Phospho-alpha-D-ribose 1-diphosphate -> L-glutamate + Diphosphate + 5-Phospho-beta-D-ribosylamine | cytosol | 2.4.2.14 | 1050720.3.peg.2763 | -
phosphoribosylglycinamide synthetase | ATP + Glycine + 5-Phospho-beta-D-ribosylamine -> ADP + N1-(5-Phospho-D-ribosyl)glycinamide + proton + hydrogenphosphate | cytosol | 6.3.4.13 | 1050720.3.peg.1246 | -
phosphoribosylglycinamide formyltransferase, irreversible | 10-Formyltetrahydrofolate + N1-(5-Phospho-D-ribosyl)glycinamide -> N2-Formyl-N1-(5-phospho-D-ribosyl)glycinamide + proton + 5,6,7,8-Tetrahydrofolate | cytosol | 2.1.2.2 | 1050720.3.peg.2697 | -
Phosphoribosylformylglycinamidine Synthase | ATP + N2-Formyl-N1-(5-phospho-D-ribosyl)glycinamide + L-glutamine + Water -> ADP + 2-(Formamido)-N1-(5-phospho-D-ribosyl)acetamidine + L-glutamate + proton + hydrogenphosphate | cytosol | 6.3.5.3 | 1050720.3.peg.1969 or 1050720.3.peg.1974 or 1050720.3.peg.1975 | -
phosphoribosylaminoimidazole synthase | ATP + 2-(Formamido)-N1-(5-phospho-D-ribosyl)acetamidine -> ADP + 5-amino-1-(5-phospho-D-ribosyl)imidazole + 2 proton + hydrogenphosphate | cytosol | 6.3.3.1 | 1050720.3.peg.2696 | -
Phosphoribosylaminoimidazole carboxylase | 5-amino-1-(5-phospho-D-ribosyl)imidazole + ATP + Bicarbonate -> 5-amino-1-(5-phospho-D-ribosyl)imidazole-4-carboxylate + ADP + proton + hydrogenphosphate | cytosol | 4.1.1.21 | 1050720.3.peg.3170 or 1050720.3.peg.3171 | -
phosphoribosylaminoimidazolesuccinocarboxamide synthase | 5-amino-1-(5-phospho-D-ribosyl)imidazole-4-carboxylate + L-aspartate + ATP -> (S)-2-[5-Amino-1-(5-phospho-D-ribosyl)imidazole-4-carboxamido]succinate + ADP + proton + hydrogenphosphate | cytosol | 6.3.2.6 | 1050720.3.peg.1976 or 1050720.3.peg.347 | -

Subsystem: Purine synthesis